A KEGG organism pathway
Organism: Alicyclobacillus sp. SO9 (Prokaryotes > Bacteria > Bacilli > Alicyclobacillus)
Genes are placed on KEGG's reference pathway by orthology. The organism may not use every step.
Only part of this genome's gene assignments is listed here.

Reaction sequence 1 (genes listed for only part of it)
1) 5-(2-Hydroxyethyl)-4-methylthiazole => 4-Methyl-5-(2-phosphooxyethyl)thiazole. ATP + 5-(2-Hydroxyethyl)-4-methylthiazole <=> ADP + 4-Methyl-5-(2-phosphooxyethyl)thiazole (R04448, EC 2.7.1.50). Catalysed by hydroxyethylthiazole kinase: thiM (GI364_19315), thiM (GI364_23115).
2) New starting compound: 4-Amino-5-hydroxymethyl-2-methylpyrimidine => 4-Amino-2-methyl-5-(phosphooxymethyl)pyrimidine. ATP + 4-Amino-5-hydroxymethyl-2-methylpyrimidine <=> ADP + 4-Amino-2-methyl-5-(phosphooxymethyl)pyrimidine (R03471, EC 2.7.1.49). Catalysed by hydroxymethylpyrimidine/phosphomethylpyrimidine kinase: thiD (GI364_19320).
3) 4-Amino-2-methyl-5-(phosphooxymethyl)pyrimidine => 4-Amino-5-hydroxymethyl-2-methylpyrimidine diphosphate. ATP + 4-Amino-2-methyl-5-(phosphooxymethyl)pyrimidine <=> ADP + 4-Amino-5-hydroxymethyl-2-methylpyrimidine diphosphate (R04509, EC 2.7.4.7). Catalysed by hydroxymethylpyrimidine/phosphomethylpyrimidine kinase: thiD.
4) 4-Amino-5-hydroxymethyl-2-methylpyrimidine diphosphate + 4-Methyl-5-(2-phosphooxyethyl)thiazole => Thiamin monophosphate. Reaction R03223.

Further reactions
- Adenylyl-[sulfur-carrier protein] => Thiocarboxy-[sulfur-carrier protein]. [Enzyme]-S-sulfanylcysteine + Adenylyl-[sulfur-carrier protein] + Reduced acceptor <=> AMP + Thiocarboxy-[sulfur-carrier protein] + [Enzyme]-cysteine + Acceptor (R07461, EC 2.8.1.4). Catalysed by tRNA uracil 4-sulfurtransferase: thiI (GI364_10020).
- Thiamin monophosphate => Thiamin diphosphate. ATP + Thiamin monophosphate <=> ADP + Thiamin diphosphate (R00617, EC 2.7.4.16). Catalysed by thiamine-monophosphate kinase: thiL (GI364_22560).
- Thiamin monophosphate => Thiamine. Thiamin monophosphate + H2O <=> Thiamine + Orthophosphate (R02135, EC 3.1.3.100). Catalysed by ribosome biogenesis GTPase / thiamine phosphate phosphatase: rsgA (GI364_10335), rsgA (GI364_14570).
- Thiamin diphosphate => Thiamin monophosphate. Thiamin diphosphate + H2O <=> Thiamin monophosphate + Orthophosphate (R00615, EC 3.6.1.-). Catalysed by ribosome biogenesis GTPase / thiamine phosphate phosphatase: rsgA.
- Thiamine => 4-Amino-5-hydroxymethyl-2-methylpyrimidine + 5-(2-Hydroxyethyl)-4-methylthiazole. Thiamine + H2O <=> 4-Amino-5-hydroxymethyl-2-methylpyrimidine + 5-(2-Hydroxyethyl)-4-methylthiazole + H+ (R02133, EC 3.5.99.2). Catalysed by thiaminase (transcriptional activator TenA): tenA (GI364_23120).
- 4-Amino-5-aminomethyl-2-methylpyrimidine => 4-Amino-5-hydroxymethyl-2-methylpyrimidine. 4-Amino-5-aminomethyl-2-methylpyrimidine + H2O <=> 4-Amino-5-hydroxymethyl-2-methylpyrimidine + Ammonia (R09993, EC 3.5.99.2). Catalysed by thiaminase (transcriptional activator TenA): tenA.

This pathway is Thiamine metabolism - Alicyclobacillus sp. SO9.
KEGG pathway alic00730
Class: Metabolism > Metabolism of cofactors and vitamins

Modules complete in this genome
- Thiamine salvage pathway, HMP/HET => TMP (M00899)
